Cysteine and methionine metabolism - Aminipila luticellarii
KEGG pathway amij00270
Organism: Aminipila luticellarii (Prokaryotes > Bacteria > Clostridia > Aminipila)
Projected from a reference pathway through KEGG orthologs, so not all of it need apply to this organism.
Class: Metabolism > Amino acid metabolism

[Cysteine biosynthesis, serine => cysteine (module M00021, complete in this genome)]
(1) L-Serine <=> O-Acetyl-L-serine. L-Serine + Acetyl-CoA <=> O-Acetyl-L-serine + CoA (R00586, EC 2.3.1.30). Catalysed by serine O-acetyltransferase: EQM06_09120.
(2) O-Acetyl-L-serine + Hydrogen sulfide => L-Cysteine. O-Acetyl-L-serine + Hydrogen sulfide <=> L-Cysteine + Acetate (R00897, EC 2.5.1.47). Catalysed by cysteine synthase: cysK (EQM06_05350), cysK (EQM06_08855).

[Methionine biosynthesis, aspartate => homoserine => methionine (module M00017, partly present)]
(1) L-Aspartate => 4-Phospho-L-aspartate. ATP + L-Aspartate <=> ADP + 4-Phospho-L-aspartate (R00480, EC 2.7.2.4). Catalysed by aspartate kinase: EQM06_11580.
(2) 4-Phospho-L-aspartate => L-Aspartate 4-semialdehyde. L-Aspartate 4-semialdehyde + Orthophosphate + NADP+ <=> 4-Phospho-L-aspartate + NADPH + H+ (R02291, EC 1.2.1.11). Catalysed by aspartate-semialdehyde dehydrogenase: asd (EQM06_05975).
(3) L-Aspartate 4-semialdehyde <=> L-Homoserine. L-Homoserine + NAD+ <=> L-Aspartate 4-semialdehyde + NADH + H+ (R01773, EC 1.1.1.3). Catalysed by homoserine dehydrogenase: EQM06_05040, EQM06_08325. Alternatively: L-Homoserine + NADP+ <=> L-Aspartate 4-semialdehyde + NADPH + H+ (R01775, EC 1.1.1.3). Catalysed by homoserine dehydrogenase: EQM06_05040, EQM06_08325.
(4) L-Homoserine <=> O-Succinyl-L-homoserine. Succinyl-CoA + L-Homoserine <=> CoA + O-Succinyl-L-homoserine (R01777, EC 2.3.1.46). Catalysed by homoserine O-succinyltransferase/O-acetyltransferase: metA (EQM06_02390), metA (EQM06_11575).
(5) O-Succinyl-L-homoserine => L-Cystathionine. Reaction R03260. No gene is listed for this step.
(6) From the product of step 3: L-Homoserine => O-Phospho-L-homoserine. Reaction R01771. No gene is listed for this step.
(7) O-Phospho-L-homoserine => L-Cystathionine. Reaction R13363. No gene is listed for this step.
(8) L-Cystathionine => L-Homocysteine. L-Cystathionine + H2O <=> L-Homocysteine + Ammonia + Pyruvate (R01286, EC 4.4.1.13). Catalysed by cysteine-S-conjugate beta-lyase: EQM06_06590.
(9) L-Homocysteine => L-Methionine. 5-Methyltetrahydrofolate + L-Homocysteine <=> Tetrahydrofolate + L-Methionine (R00946, EC 2.1.1.13). Catalysed by 5-methyltetrahydrofolate--homocysteine methyltransferase: EQM06_02405.

[Methionine degradation (module M00035, partly present)]
(1) L-Methionine => S-Adenosyl-L-methionine. Orthophosphate + Diphosphate + S-Adenosyl-L-methionine <=> ATP + L-Methionine + H2O (R00177, EC 2.5.1.6). Catalysed by S-adenosylmethionine synthetase: EQM06_03090, EQM06_11585.
(2) S-Adenosyl-L-methionine => S-Adenosyl-L-homocysteine. S-Adenosyl-L-methionine + DNA cytosine <=> S-Adenosyl-L-homocysteine + 5-Methylcytosine in DNA (R04858, EC 2.1.1.37). Catalysed by DNA (cytosine-5)-methyltransferase 1: dcm (EQM06_00355), vsr (EQM06_00700), EQM06_03080, EQM06_03170, EQM06_03175, EQM06_11055.
(3) S-Adenosyl-L-homocysteine => L-Homocysteine. S-Adenosyl-L-homocysteine + H2O <=> Adenosine + L-Homocysteine (R00192, EC 3.13.2.1). Catalysed by adenosylhomocysteinase: EQM06_01260.
(4) L-Serine + L-Homocysteine => L-Cystathionine. Reaction R01290. No gene is listed for this step.

[Further reactions]
* S-Adenosyl-L-methionine => S-Adenosylmethioninamine. S-Adenosyl-L-methionine + H+ <=> S-Adenosylmethioninamine + CO2 (R00178, EC 4.1.1.50). Catalysed by S-adenosylmethionine decarboxylase: EQM06_06755.
* S-Adenosylmethioninamine => 5'-Methylthioadenosine. S-Adenosylmethioninamine + Putrescine <=> 5'-Methylthioadenosine + Spermidine (R01920, EC 2.5.1.16). Catalysed by spermidine synthase: EQM06_06760.
* 5'-Methylthioadenosine => 5-Methylthio-D-ribose. 5'-Methylthioadenosine + H2O <=> Adenine + 5-Methylthio-D-ribose (R01401, EC 3.2.2.9). Catalysed by adenosylhomocysteine nucleosidase: EQM06_10535, mtnN (EQM06_10600).
* 5'-Methylthioadenosine => S-Methyl-5-thio-D-ribose 1-phosphate. 5'-Methylthioadenosine + Orthophosphate <=> Adenine + S-Methyl-5-thio-D-ribose 1-phosphate (R01402, EC 2.4.2.28). Catalysed by purine-nucleoside/S-methyl-5'-thioadenosine phosphorylase / adenosine deaminase: pgeF (EQM06_09240).
* S-Methyl-5-thio-D-ribose 1-phosphate <=> S-Methyl-5-thio-D-ribulose 1-phosphate (R04420, EC 5.3.1.23). Catalysed by methylthioribose-1-phosphate isomerase: mtnA (EQM06_11935).
* S-Adenosyl-L-homocysteine => S-Ribosyl-L-homocysteine. S-Adenosyl-L-homocysteine + H2O <=> S-Ribosyl-L-homocysteine + Adenine (R00194, EC 3.2.2.9). Catalysed by adenosylhomocysteine nucleosidase: EQM06_10535, mtnN.
* Methanethiol => L-Methionine. O-Acetyl-L-homoserine + Methanethiol <=> L-Methionine + Acetate (R00651, EC 2.5.1.49). Catalysed by O-acetylhomoserine (thiol)-lyase: EQM06_02395, EQM06_04800.
* 5'-Methylthioadenosine => 5'-S-Methyl-5'-thioinosine. 5'-Methylthioadenosine + H2O <=> 5'-S-Methyl-5'-thioinosine + Ammonia (R09660, EC 3.5.4.31). Catalysed by 5-methylthioadenosine/S-adenosylhomocysteine deaminase: EQM06_04340.
* S-Inosyl-L-homocysteine => S-Adenosyl-L-homocysteine. S-Adenosyl-L-homocysteine + H2O <=> S-Inosyl-L-homocysteine + Ammonia (R00193, EC 3.5.4.28). Catalysed by 5-methylthioadenosine/S-adenosylhomocysteine deaminase: EQM06_04340.
* L-Homoserine => O-Acetyl-L-homoserine. Acetyl-CoA + L-Homoserine <=> CoA + O-Acetyl-L-homoserine (R01776, EC 2.3.1.31). Catalysed by homoserine O-succinyltransferase/O-acetyltransferase: metA.
* O-Acetyl-L-homoserine => L-Homocysteine. O-Acetyl-L-homoserine + Hydrogen sulfide <=> L-Homocysteine + Acetate (R01287, EC 2.5.1.49). Catalysed by O-acetylhomoserine (thiol)-lyase: EQM06_02395, EQM06_04800.
* O-Acetyl-L-homoserine => L-Homocysteine. O-Acetyl-L-homoserine + Thiosulfate + Thioredoxin + H+ <=> L-Homocysteine + Sulfite + Thioredoxin disulfide + Acetate (R02026). Catalysed by O-acetylhomoserine (thiol)-lyase: EQM06_02395, EQM06_04800.
* 2-Oxobutanoate <=> (S)-2-Aminobutanoate. (S)-2-Aminobutanoate + 2-Oxoglutarate <=> 2-Oxobutanoate + L-Glutamate (R10991, EC 2.6.1.42). Catalysed by branched-chain amino acid aminotransferase: EQM06_08280.
* L-Cysteine <=> Pyruvate. L-Cysteine + H2O <=> Hydrogen sulfide + Pyruvate + Ammonia (R00782, EC 4.4.1.13). Catalysed by cysteine-S-conjugate beta-lyase: EQM06_06590.
* 3-Sulfino-L-alanine => 3-Sulfinylpyruvate. 3-Sulfino-L-alanine + 2-Oxoglutarate <=> 3-Sulfinylpyruvate + L-Glutamate (R02619, EC 2.6.1.1). Catalysed by aspartate aminotransferase: EQM06_06145; aspartate aminotransferase: EQM06_02710, EQM06_03840.
* Mercaptopyruvate => 3-Mercaptolactate. 3-Mercaptolactate + NAD+ <=> Mercaptopyruvate + NADH + H+ (R03104, EC 1.1.1.27). Catalysed by L-lactate dehydrogenase: EQM06_04780.
* L-Cysteine <=> Mercaptopyruvate. L-Cysteine + 2-Oxoglutarate <=> Mercaptopyruvate + Glutamate (R00896, EC 2.6.1.1). Catalysed by aspartate aminotransferase: EQM06_06145; aspartate aminotransferase: EQM06_02710, EQM06_03840.
* L-Cysteate <=> 3-Sulfopyruvate. L-Cysteate + 2-Oxoglutarate <=> 3-Sulfopyruvate + L-Glutamate (R02433, EC 2.6.1.1). Catalysed by aspartate aminotransferase: EQM06_06145; aspartate aminotransferase: EQM06_02710, EQM06_03840.
* L-Cystine => Thiocysteine. L-Cystine + H2O <=> Pyruvate + Ammonia + Thiocysteine (R02408, EC 4.4.1.13). Catalysed by cysteine-S-conjugate beta-lyase: EQM06_06590.
* L-Serine => Dehydroalanine. L-Serine <=> Dehydroalanine + H2O (R00590, EC 4.3.1.17). Catalysed by L-serine dehydratase: sdaAA (EQM06_11940), sdaAB (EQM06_11945).
* O-Phospho-L-serine <=> 3-Phosphonooxypyruvate. O-Phospho-L-serine + 2-Oxoglutarate <=> 3-Phosphonooxypyruvate + L-Glutamate (R04173, EC 2.6.1.52). Catalysed by phosphoserine aminotransferase: serC (EQM06_01370).
* 3-Phosphonooxypyruvate <=> 3-Phospho-D-glycerate. 3-Phospho-D-glycerate + NAD+ <=> 3-Phosphonooxypyruvate + NADH + H+ (R01513, EC 1.1.1.95). Catalysed by D-3-phosphoglycerate dehydrogenase / 2-oxoglutarate reductase: EQM06_01365.
* O-Phospho-L-serine => L-Cysteine. O-Phospho-L-serine + Hydrogen sulfide <=> L-Cysteine + Orthophosphate (R07274, EC 2.5.1.47). Catalysed by cysteine synthase: cysK.

[Modules complete in this genome]
* Cysteine biosynthesis, serine => cysteine (M00021)
